RNA degradation - Ectobacillus sp. JY-23
KEGG pathway ecto03018
Organism: Ectobacillus sp. JY-23 (Prokaryotes > Bacteria > Bacilli > Ectobacillus)
The steps and any description are KEGG's general ones. This genome's genes are matched to them by orthology.
Class: Genetic Information Processing > Folding, sorting and degradation

## Genes
eno (MUG87_10755): phosphopyruvate hydratase [K01689; EC 4.2.1.11]
pnp (MUG87_05775): polyribonucleotide nucleotidyltransferase [K00962; EC 2.7.7.8]
rnr (MUG87_10740): ribonuclease R [K12573; EC 3.1.13.1]
MUG87_13670: DEAD/DEAH box helicase [K05592; EC 5.6.2.7]
MUG87_14265: DEAD/DEAH box helicase [K05592; EC 5.6.2.7]
recQ (MUG87_02475): DNA helicase RecQ [K03654; EC 5.6.2.4]
MUG87_05090: ATP-dependent DNA helicase [K03654; EC 5.6.2.4]
rho (MUG87_11780): transcription termination factor Rho [K03628]
rny (MUG87_05635): ribonuclease Y [K18682; EC 3.1.-.-]
MUG87_05730: ribonuclease J [K12574; EC 3.1.-.-]
rnjA (MUG87_06660): ribonuclease J1 [K12574; EC 3.1.-.-]
pfkA (MUG87_09410): 6-phosphofructokinase [K00850; EC 2.7.1.11]
dnaK (MUG87_08125): molecular chaperone DnaK [K04043]
groL (MUG87_13850): chaperonin GroEL [K04077; EC 5.6.1.7]
hfq (MUG87_05535): RNA chaperone Hfq [K03666]
MUG87_06735: RNA degradosome polyphosphate kinase [K00937; EC 2.7.4.1]
